L-threonine biosynthesis in Sphingopyxis witflariensis

Class: Amino-acid biosynthesis. Proteins placed by automatic annotation (unreviewed entries).

Sub-pathway: L-threonine from L-aspartate
Step 1 of 5: aspartate kinase (EC 2.7.2.4). Genes: CDQ91_18420 (A0A246JII0)
  L-aspartate + ATP = 4-phospho-L-aspartate + ADP [RHEA:23776]
Step 2 of 5: aspartate-semialdehyde dehydrogenase (EC 1.2.1.11). Genes: asd (CDQ91_17915, A0A246JJ36)
  L-aspartate 4-semialdehyde + phosphate + NADP(+) = 4-phospho-L-aspartate + NADPH + H(+) [RHEA:24284]
Step 4 of 5: homoserine kinase (EC 2.7.1.39). Genes: thrB (CDQ91_03775, A0A246K669)
  L-homoserine + ATP = O-phospho-L-homoserine + ADP + H(+) [RHEA:13985]
Step 5 of 5: threonine synthase (EC 4.2.3.1). Genes: CDQ91_04355 (A0A246K368)
  O-phospho-L-homoserine + H2O = L-threonine + phosphate [RHEA:10840]

Not placed at a step:
Other members. Genes: CDQ91_08320 (A0A246JZ63), CDQ91_05315 (A0A246K3L1)
